Organism: Reyranella soli. Proteins placed by automatic annotation (unreviewed entries).

Member: L-erythrulose-1-phosphate isomerase (EC 5.3.1.33). Genes: tpiA (RSO01_07490, A0A512N3R6)
  L-erythrulose 1-phosphate = D-erythrulose 4-phosphate [RHEA:49588]

Pathway: erythritol degradation (carbohydrate metabolism) in Reyranella soli.
